L-phenylalanine degradation in Cognatishimia maritima

Class: Amino-acid degradation. Proteins placed by automatic annotation (unreviewed entries).

Other members. Genes: SAMN04488044_3308 (A0A1M5VXP6)
